Serotonin biosynthesis in Sclerurus mexicanus

Class: Aromatic compound metabolism. Proteins placed by automatic annotation (unreviewed entries).

Sub-pathway: serotonin from L-tryptophan
Step 1 of 2: tryptophan 5-monooxygenase (EC 1.14.16.4). Genes: Tph2 (SCLMEX_R01028, A0A7K8W2A3), Tph1 (SCLMEX_R06264, A0A7K8WR90)
  (6R)-L-erythro-5,6,7,8-tetrahydrobiopterin + L-tryptophan + O2 = 5-hydroxy-L-tryptophan + (4aS,6R)-4a-hydroxy-L-erythro-5,6,7,8-tetrahydrobiopterin [RHEA:16709]
